Organism: Aethionema arabicum
Source: PlantRegMap
Method: promoter motif matches that lie in conserved elements or pass the FunTFBS conservation filter

Targets with a functional binding site (FunTFBS) (32):
AA44G00584, AA2G00167, AA26G00435, AA53G01172, AA352G00001, AA11G00071, AA31G00476, AA60G00207, AA32G00589, AA39G00187, AA15G00295, AA53G00523, AA32G01195, AA61G00109, AA40G00484, AA3165G00003, AA54G00264, AA18G00131, AA31G00236, AA44G00604, AA26G00029, AA32G00943, AA114G00014, AA40G00587, AA29G00202,
AA31G00303, AA57G00379, AA53G00492, AA39G00242, AA39G00029, AA21G00324, AA43G00021

Targets with a motif in a conserved element (150):
AA102G00019 AA102G00288 AA105G00032 AA109G00024 AA10G00090 AA118G00017 AA11G00141 AA123G00097 AA12G00026 AA12G00085 AA135G00004 AA13G00101 AA14G00080 AA15G00083 AA17G00081 AA18G00043 AA18G00101 AA18G00103 AA18G00202 AA19G00070 AA19G00071 AA1G00005 AA1G00058 AA1G00104 AA1G00127
AA203G00001 AA208G00008 AA21G00020 AA21G00172 AA21G00395 AA22G00039 AA22G00110 AA23G00085 AA24G00053 AA251G00002 AA25G00066 AA269G00001 AA26G00052 AA26G00440 AA26G00499 AA26G00744 AA271G00007 AA27G00069 AA29G00179 AA29G00195 AA2G00027 AA2G00030 AA2G00191 AA30G00267 AA30G00306
AA30G00320 AA31G00164 AA31G00353 AA31G00409 AA31G00456 AA31G00490 AA31G00491 AA31G00494 AA31G00524 AA31G00545 AA31G00646 AA31G00671 AA31G00686 AA31G00769 AA32G00135 AA32G00316 AA32G00401 AA32G00411 AA32G00443 AA32G00560 AA32G00587 AA32G00633 AA32G00845 AA32G00934 AA32G00990
AA32G01219 AA33G00060 AA37G00014 AA37G00050 AA37G00096 AA39G00046 AA39G00127 AA39G00191 AA39G00441 AA39G00583 AA3G00036 AA3G00038 AA3G00275 AA403G00008 AA40G00039 AA40G00045 AA40G00141 AA40G00285 AA40G00459 AA40G00623 AA40G00658 AA41G00057 AA44G00140 AA44G00163 AA44G00488
AA44G00732 AA46G00013 AA46G00045 AA4G00252 AA53G00207 AA53G00260 AA53G00290 AA53G00583 AA53G01129 AA53G01251 AA53G01320 AA54G00186 AA54G00187 AA54G00369 AA56G00023 AA57G00083 AA57G00136 AA57G00188 AA57G00458 AA57G00466 AA58G00009 AA58G00020 AA5G00025 AA5G00040 AA5G00071
AA5G00190 AA5G00281 AA617G00002 AA61G00050 AA61G00097 AA61G00099 AA61G00108 AA61G00110 AA61G00551 AA65G00028 AA65G00057 AA6G00126 AA6G00154 AA6G00155 AA6G00298 AA751G00004 AA7G00144 AA803G00001 AA87G00041 AA8G00202 AA8G00223 AA92G00007 AA96G00083 AA993G00001 AA9G00166

Regulon: AA168G00028 targets
